MapMan bin: Carbohydrate metabolism > starch metabolism
Species: Solanum lycopersicum
Database: MapMan bin assignment (PLAZA 5.0)
Identifier: 3.2
Parent bin: Carbohydrate metabolism
Child terms with annotated genes: Carbohydrate metabolism > starch metabolism > granule initiation (5); Carbohydrate metabolism > starch metabolism > biosynthesis (19); Carbohydrate metabolism > starch metabolism > degradation (29)

Carbohydrate metabolism > starch metabolism > granule initiation (5):
LOC101254994 LOC101260965 LOC101265150 MFP1 Solyc01g010470.2

Carbohydrate metabolism > starch metabolism > biosynthesis (19):
LOC101258151 LOC101252941 LOC101249741 LOC543968 LOC101268012 LOC101259221 LOC100316881 GPI1 Solyc08g015670.4 LOC101250336 GBSS1 LOC101255049 LOC101268420 agpL3 LOC101267287 AGP-S2 Solyc12g011120.3 LOC100316882 AgpL1

Carbohydrate metabolism > starch metabolism > degradation (29):
BAM1, bmy3, GWD, LOC101244113, LOC101248295, LOC101250886, LOC101250983, LOC101253841, LOC101254670, LOC101255492, LOC101257661, LOC101261407, LOC101261874, LOC101263849, LOC101266501, pGlcT1, PHO1a, ptpkis1, Solyc02g066950.4, Solyc04g078930.4, Solyc06g009220.4, Solyc06g050230.4, Solyc08g007130.4, Solyc08g077530.3, Solyc11g008040.3,
Solyc11g008050.1, Solyc12g062250.2, Solyc12g062260.2, Solyc12g094570.1
